phloridzin biosynthesis

Organism: Daucus carota subsp. Sativus
Source: CarrotCyc enzyme list, placed on PMN pathways by enzyme name (computationally predicted pathway/genome database)

Identifier: PWY-6515
Pathway class: Flavonoid Biosynthesis
Expected taxonomic range: Viridiplantae
Expected taxonomic range: Viridiplantae
References: PMID 20356611, 20410591

Summary (from the reference record of this pathway):
phlorizin is a phenylproponoid derivative also known as phloretin 2-beta glucoside, it is a dihydrochalcone and the structure closely resembles the precursors chalcones [PMID 20356611]. phlorizin was first discovered in 1835 as a bitter tasting compound in barks of apple trees. Its distribution in the plant kingdom seems more widely present in the Malus species. Tissue distribution of the compound differs considerably; in Malus pumila and Lithocarpus polystachyus it mainly exists in fruits, in Malus hupehensis it is found in the stem and root barks, young leaves and fruits. The root bark contained more of it than the stem bark [PMID 20410591]. In Malus domestica, 90% of the soluble phenolics in the leaves is that of the dihydrochalcone phlorizin. This compound has been used for medicinal properties for a long time, modern medicine uses it in the control of blood sugar levels, protective agent to the heart from scavenging oxygen free radicals and antioxidant injuries. Studies have also shown that phlorizin has estrogenic and antiestrogenic activities [PMID 20410591]. Dihydrochalcones are related to flavonoids but very less is known about their biosynthetic route, some enzymes have been cloned and it seems to depend on the presence of a dehydrogenase that can convert the substrate p-dihydrocoumaroyl-CoA from 4-coumaroyl-CoA. No phlorizin biosynthesis occurs in Pyrus communis which is a closely related species of apples. This is due to the absence of the enzyme capable of catalyzing the first step of the biosynthesis namely the formation of p-dihydrocoumaroyl-CoA from 4-coumaroyl-CoA.

Reaction steps:
1. (E)-4-coumaroyl-CoA + NADPH + H+ => dihydro-4-coumaroyl-CoA + NADP+ (EC 1.3.1.117; RXN-11467)
   no enzyme is linked to this step in the database
2. dihydro-4-coumaroyl-CoA + 3 malonyl-CoA + 3 H+ => phloretin + 4 coenzyme A + 3 CO2 (EC 2.3.1.74; RXN-11468)
   no enzyme is linked to this step in the database
3. UDP-α-D-glucose + phloretin => phlorizin + UDP (EC 2.4.1.357; RXN-11465)
   enzyme: phloretin UDP-glycosyltransferase, encoded by DCAR_020277

Genes (1): DCAR_020277
